L-glutamate biosynthesis via GLT pathway in Coprinellus micaceus

Class: Amino-acid biosynthesis. Proteins placed by automatic annotation (unreviewed entries).

Sub-pathway: L-glutamate from 2-oxoglutarate and L-glutamine (NAD(+) route)
Step 1 of 1: glutamate synthase (NADH) (EC 1.4.1.14). Genes: FA13DRAFT_1208631 (A0A4Y7TP05)
  2 L-glutamate + NAD(+) = L-glutamine + 2-oxoglutarate + NADH + H(+) [RHEA:13753]
